Protein modification > lipidation > glycophosphatidylinositol (GPI) anchor addition > GPI pre-assembly
Setaria italica, MapMan bin assignment (PLAZA 5.0)

Identifier: 18.3.4.1
Parent bin: Protein modification > lipidation > glycophosphatidylinositol (GPI) anchor addition
Child terms with annotated genes: Protein modification > lipidation > glycophosphatidylinositol (GPI) anchor addition > GPI pre-assembly > GPI N-acetylglucosamine transferase complex (8); Protein modification > lipidation > glycophosphatidylinositol (GPI) anchor addition > GPI pre-assembly > N-acetylglucosaminyl-phosphatidylinositol de-N-acetylase (PIG-L) (1); Protein modification > lipidation > glycophosphatidylinositol (GPI) anchor addition > GPI pre-assembly > mannosyltransferase-I complex (2); Protein modification > lipidation > glycophosphatidylinositol (GPI) anchor addition > GPI pre-assembly > mannosyltransferase-II (PIG-V) (1); Protein modification > lipidation > glycophosphatidylinositol (GPI) anchor addition > GPI pre-assembly > mannosyltransferase-III (PIG-B) (1); Protein modification > lipidation > glycophosphatidylinositol (GPI) anchor addition > GPI pre-assembly > phosphoethanolamine transferase-I (PIG-N) (1); Protein modification > lipidation > glycophosphatidylinositol (GPI) anchor addition > GPI pre-assembly > phosphoethanolamine transferase-II (PIG-F) (1); Protein modification > lipidation > glycophosphatidylinositol (GPI) anchor addition > GPI pre-assembly > phosphodiesterase (PIG-O) (1)

Protein modification > lipidation > glycophosphatidylinositol (GPI) anchor addition > GPI pre-assembly > GPI N-acetylglucosamine transferase complex (8):
Seita.6G244700, Seita.9G387700, Seita.5G447000, Seita.1G238700, Seita.5G117200, Seita.7G273800, Seita.3G014800, Seita.9G545000

Protein modification > lipidation > glycophosphatidylinositol (GPI) anchor addition > GPI pre-assembly > N-acetylglucosaminyl-phosphatidylinositol de-N-acetylase (PIG-L) (1):
- Seita.3G014600

Protein modification > lipidation > glycophosphatidylinositol (GPI) anchor addition > GPI pre-assembly > mannosyltransferase-I complex (2):
Seita.2G130200, Seita.3G375000

Protein modification > lipidation > glycophosphatidylinositol (GPI) anchor addition > GPI pre-assembly > mannosyltransferase-II (PIG-V) (1):
Seita.3G359400

Protein modification > lipidation > glycophosphatidylinositol (GPI) anchor addition > GPI pre-assembly > mannosyltransferase-III (PIG-B) (1):
- Seita.1G119800

Protein modification > lipidation > glycophosphatidylinositol (GPI) anchor addition > GPI pre-assembly > phosphoethanolamine transferase-I (PIG-N) (1):
Seita.1G210700

Protein modification > lipidation > glycophosphatidylinositol (GPI) anchor addition > GPI pre-assembly > phosphoethanolamine transferase-II (PIG-F) (1):
- Seita.9G555100

Protein modification > lipidation > glycophosphatidylinositol (GPI) anchor addition > GPI pre-assembly > phosphodiesterase (PIG-O) (1):
Seita.5G060000
